Aromatic Acid Breakdown in Sinomonas mesophila MPKL 26
Subsystem of EMBL GEMs Sinomonas mesophila MPKL 26, a genome-scale metabolic model of Sinomonas mesophila MPKL 26. It holds 3 reactions and 4 genes.
The model file names no subsystems; reactions are grouped by the subsystem or pathway that their identifiers have in BiGG, VMH, KEGG or MetaCyc, so a group may be only a fragment of its pathway.

reaction | equation | compartment | EC | gene rule | PMID
HPA permease | H+ [periplasm] + 3 Hydroxyphenylacetic acid [periplasm] => H+ [cytosol] + 3 Hydroxyphenylacetic acid [cytosol] | several | - | WP_077490449.1 | -
HPA monooxygenase | H+ + NADH + O2 + 3 Hydroxyphenylacetic acid => H2O + NAD+ + 3-4-Dihydroxyphenylacetate | cytosol | 1.14.14.9 | WP_077488855.1 and WP_077490178.1 | -
Phenylacetic acid transport via outer membrane porin | Phenylacetic acid [extracellular space] <=> Phenylacetic acid [periplasm] | several | - | WP_077487708.1 | -

Genes: WP_077490449.1, WP_077488855.1, WP_077490178.1, WP_077487708.1